Organism: Hymenobacter nivis. Proteins placed by automatic annotation (unreviewed entries).

Member: thymidylate synthase (EC 2.1.1.45). Genes: thyA (DDQ68_03440, A0A2Z3GLY4), thyA (EAH73_15965, A0A502GRD1)
  dUMP + (6R)-5,10-methylene-5,6,7,8-tetrahydrofolate = 7,8-dihydrofolate + dTMP [RHEA:12104]

Pathway: dTTP biosynthesis (pyrimidine metabolism) in Hymenobacter nivis.
